Histidine metabolism in Brucella pinnipedialis (strain NCTC 12890 / BCCN 94-73 / B2/94)
Subsystem of Path2Models BMID000000140213, a genome-scale metabolic model of Brucella pinnipedialis (strain NCTC 12890 / BCCN 94-73 / B2/94). It holds 20 reactions and 35 genes.
The model assigns no subsystems; reactions are grouped by the KEGG pathway of their KEGG reaction, so a group may be only a fragment of its pathway. Arrows are two-way because the pipeline did not curate directions.

reaction | equation | compartment | EC | gene rule | PMID
4-imidazolone-5-propanoate amidohydrolase | H(+) + H2O + 4-Imidazolone-5-propanoate <=> H(+) + N-formimidoyl-L-glutamate(1-) | intracellular | 3.5.2.7 | BPI_II985 or MetaCyc_GJF0_3225_MONOMER | -
N-Formimino-L-glutamate formiminohydrolase | H2O + N-formimidoyl-L-glutamate(1-) <=> formamide + L-glutamate | intracellular | 3.5.3.8 | BPI_II987 or MetaCyc_GJF0_2014_MONOMER | -
5-Amino-2-oxopentanoate:2-oxoglutarate aminotransferase | 3-(imidazol-4-yl)-2-oxopropyl phosphate(2-) + L-glutamate <=> L-histidinol phosphate(1-) + 2-oxoglutarate | intracellular | 2.6.1.9 | BPI_I2047 or BPI_I671 or MetaCyc_GJF0_668_MONOMER or MetaCyc_GJF0_2045_MONOMER | -
R00270 | H(+) + H2O + 4-oxoglutaramate <=> H(+) + NH4(+) + 2-oxoglutarate | intracellular | - | - | -
L-histidine ammonia-lyase (urocanate-forming) | NH4(+) + trans-urocanate <=> L-histidine zwitterion | intracellular | 4.3.1.3 | BPI_II986 or MetaCyc_GJF0_3226_MONOMER | -
L-histidinal:NAD+ oxidoreductase | H2O + L-histidinal + NAD(+) <=> 2 H(+) + NADH(2-) + L-histidine zwitterion | intracellular | 1.1.1.23 | BPI_I284 or MetaCyc_GJF0_283_MONOMER | -
Imidazole acetaldehyde:NAD+ oxidoreductase | 2 H(+) + NADH(2-) + imidazole-4-acetate <=> imidazole-4-acetaldehyde + H2O + NAD(+) | intracellular | 1.2.1.3 | BPI_I211 or BPI_II964 or MetaCyc_GJF0_3309_MONOMER | -
L-Histidinol:NAD+ oxidoreductase | H(+) + NADH(2-) + L-histidinal <=> L-histidinol(1+) + NAD(+) | intracellular | 1.1.1.23 | BPI_I284 or MetaCyc_GJF0_283_MONOMER | -
L-Histidinol-phosphate phosphohydrolase | L-histidinol(1+) + phosphate <=> L-histidinol phosphate(1-) + H2O | intracellular | 3.1.3.15 | MetaCyc_GJF0_2137_MONOMER | -
N-Formimino-L-glutamate iminohydrolase | H2O + N-formimidoyl-L-glutamate(1-) <=> N-formyl-L-glutamate(2-) + NH4(+) | intracellular | 3.5.3.13 | - | -
N-Formyl-L-glutamate amidohydrolase | formate + L-glutamate <=> N-formyl-L-glutamate(2-) + H2O | intracellular | 3.5.1.68 | MetaCyc_GJF0_2286_MONOMER or MetaCyc_GJF0_3227_MONOMER | -
R04558 | H(+) + D-erythro-1-(imidazol-4-yl)glycerol 3-phosphate(2-) + 5-amino-1-(5-phospho-D-ribosyl)imidazole-4-carboxamide(2-) + L-glutamate <=> 5-[(5-phospho-1-deoxy-D-ribulos-1-ylimino)methylamino]-1-(5-phospho-D-ribosyl)imidazole-4-carboxamide + L-glutamine zwitterion | intracellular | 2.4.2.-, 4.1.3.- | BPI_I2143 or BPI_I2141 or MetaCyc_GJF0_2139_MONOMER or MetaCyc_GJF0_2141_MONOMER | -
N-(5'-Phospho-D-ribosylformimino)-5-amino-1- (5''-phospho-D-ribosyl)-4-imidazolecarboxamide ketol-isomerase | 1-(5-phospho-D-ribosyl)-5-[(5-phospho-D-ribosylamino)methylideneamino]imidazole-4-carboxamide(4-) <=> 5-[(5-phospho-1-deoxy-D-ribulos-1-ylimino)methylamino]-1-(5-phospho-D-ribosyl)imidazole-4-carboxamide | intracellular | 5.3.1.16 | BPI_I2142 or MetaCyc_GJF0_2140_MONOMER | -
5-Formiminotetrahydrofolate:L-glutamate N-formiminotransferase | L-glutamate + 5-formimidoyltetrahydrofolate(2-) <=> N-formimidoyl-L-glutamate(1-) + (6S)-5,6,7,8-tetrahydrofolate | intracellular | 2.1.2.5, 4.3.1.4 | BPI_II987 | -
4,5-Dihydro-4-oxo-5-imidazolepropanoate hydro-lyase | H(+) + 4-Imidazolone-5-propanoate <=> H(+) + H2O + trans-urocanate | intracellular | 4.2.1.49 | BPI_II988 or MetaCyc_GJF0_3228_MONOMER | -
1-(5-phospho-D-ribosyl)-ATP:diphosphate phospho-alpha-D-ribosyl-transferase | ATP + 5-phosphoribosyl diphosphate <=> diphosphate(3-) + 1-(5-phospho-D-ribosyl)-ATP | intracellular | 2.4.2.17 | BPI_II186 or BPI_II187 or MetaCyc_GJF0_2426_MONOMER or MetaCyc_GJF0_2427_MONOMER | -
Phosphoribosyl-ATP pyrophosphohydrolase | H(+) + diphosphate(3-) + 1-(5-phosphoribosyl)-5'-AMP <=> 1-(5-phospho-D-ribosyl)-ATP + H2O | intracellular | 3.6.1.31 | BPI_I2144 or MetaCyc_GJF0_2142_MONOMER | -
D-erythro-1-(Imidazol-4-yl)glycerol 3-phosphate hydro-lyase | 3-(imidazol-4-yl)-2-oxopropyl phosphate(2-) + H2O <=> D-erythro-1-(imidazol-4-yl)glycerol 3-phosphate(2-) | intracellular | 4.2.1.19 | BPI_I2139 or MetaCyc_GJF0_2137_MONOMER | -
1-(5-phospho-D-ribosyl)-AMP 1,6-hydrolase | 1-(5-phospho-D-ribosyl)-5-[(5-phospho-D-ribosylamino)methylideneamino]imidazole-4-carboxamide(4-) <=> 1-(5-phosphoribosyl)-5'-AMP + H2O | intracellular | 3.5.4.19 | BPI_I1119 or MetaCyc_GJF0_1117_MONOMER | -
R04282 | H(+) + H2O + 4-Imidazolone-5-propanoate <=> H(+) + formyl-isoglutamine | intracellular | - | - | -